# Carbohydrate metabolism > sucrose metabolism > degradation > invertase activities

Organism: Beta vulgaris
Source: MapMan bin assignment (PLAZA 5.0)

Carbohydrate metabolism > sucrose metabolism > degradation > invertase activities > acid beta-fructofuranosidase (CWIN) (6):
EL10Ac2g03837, EL10Ac7g16352, EL10Ac7g16353, EL10Ac7g16895, EL10Ac8g20138, EL10Ac8g20140

Carbohydrate metabolism > sucrose metabolism > degradation > invertase activities > acid beta-fructofuranosidase (VIN) (2):
EL10Ac3g05836, EL10Ac5g13009

Carbohydrate metabolism > sucrose metabolism > degradation > invertase activities > alkaline sucrose-specific invertase (CIN) (7):
EL10Ac1g00097, EL10Ac1g00243, EL10Ac1g02217, EL10Ac3g06297, EL10Ac4g09501, EL10Ac7g15784, EL10Ac9g21452

Identifier: 3.1.4.1
Parent bin: Carbohydrate metabolism > sucrose metabolism > degradation
Child terms with annotated genes: Carbohydrate metabolism > sucrose metabolism > degradation > invertase activities > acid beta-fructofuranosidase (CWIN) (6); Carbohydrate metabolism > sucrose metabolism > degradation > invertase activities > acid beta-fructofuranosidase (VIN) (2); Carbohydrate metabolism > sucrose metabolism > degradation > invertase activities > alkaline sucrose-specific invertase (CIN) (7)
